GMP biosynthesis in Mucilaginibacter gotjawali

Class: Purine metabolism. Proteins placed by automatic annotation (unreviewed entries).

Sub-pathway: GMP from XMP (L-Gln route)
Step 1 of 1: GMP synthase (glutamine-hydrolyzing) (EC 6.3.5.2). Genes: guaA (MgSA37_04176, A0A0X8X5G1)
  XMP + L-glutamine + ATP + H2O = GMP + L-glutamate + AMP + diphosphate + 2 H(+) [RHEA:11680]

Not placed at a step:
Other members. Genes: guaA (FHS11_003331, A0A839SHZ9)
